Organism: Actinidia chinensis
Source: MapMan bin assignment (PLAZA 5.0)

Genes assigned to this bin (17):
Actinidia06304, Actinidia06308, Actinidia06626, Actinidia07584, Actinidia11033, Actinidia11075, Actinidia12533, Actinidia12534, Actinidia12536, Actinidia12537, Actinidia12621, Actinidia15852, Actinidia16195, Actinidia21582, Actinidia23686, Actinidia25070, Actinidia39367

MapMan bin: Cell wall organisation > callose > callose synthase
Identifier: 21.7.1
Parent bin: Cell wall organisation > callose
